RNA biosynthesis > transcriptional regulation > transcription factor (OFP)
Coffea canephora, MapMan bin assignment (PLAZA 5.0)

Identifier: 15.5.35
Parent bin: RNA biosynthesis > transcriptional regulation

Genes assigned to this bin (13):
Cc02_g09500, Cc09_g01140, Cc01_g19340, Cc08_g08930, Cc06_g00500, Cc01_g08630, Cc03_g03850, Cc06_g09690, Cc01_g15220, Cc06_g06330, Cc04_g03420, Cc07_g09290, Cc06_g06340
